Alanine and aspartate metabolism in Anaerosporobacter mobilis DSM 15930
Subsystem of AGORA2 Anaerosporobacter mobilis DSM 15930, a genome-scale metabolic model of Anaerosporobacter mobilis DSM 15930, version 2.01. It holds 7 reactions and 12 genes.

1. Alanine Racemase, EC 5.1.1.1
   L-alanine <=> D-alanine  (cytosol)
   Genes: BUB90_RS20380

2. D-alanine--D-alanine ligase (EC 6.3.2.4)
   2 D-alanine + ATP => ADP + D-Alanyl-D-alanine + H+ + phosphate  (cytosol)

3. Argininosuccinate Synthase, EC 6.3.4.5
   L-aspartate + ATP + L-citrulline => AMP + N(omega)-(L-Arginino)succinate + H+ + Diphosphate  (cytosol)
   Genes: BUB90_RS13435

4. Argininosuccinate Lyase, EC 4.3.2.1
   N(omega)-(L-Arginino)succinate <=> L-arginine + Fumarate  (cytosol)
   Genes: BUB90_RS21605

5. Asparagine Synthase (Glutamine-Hydrolysing), EC 6.3.5.4
   L-aspartate + ATP + L-glutamine + H2O => AMP + L-asparagine + L-glutamate + H+ + Diphosphate  (cytosol)
   Genes: BUB90_RS17855

6. Aspartate Transaminase, EC 2.6.1.1
   2-Oxoglutarate + L-aspartate <=> L-glutamate + Oxaloacetate  (cytosol)
   Genes: BUB90_RS15230 or BUB90_RS03480 or BUB90_RS14685 or BUB90_RS15005 or BUB90_RS00595 or BUB90_RS10825 or BUB90_RS13785

7. asparagine synthetase, EC 6.3.1.1
   L-aspartate + ATP + Ammonium => AMP + L-asparagine + H+ + Diphosphate  (cytosol)
   Genes: BUB90_RS18130